GDP-alpha-D-mannose biosynthesis in Ptilonorhynchus violaceus

Class: Nucleotide-sugar biosynthesis. Proteins placed by automatic annotation (unreviewed entries).

Sub-pathway: alpha-D-mannose 1-phosphate from D-fructose 6-phosphate
Step 1 of 2: mannose-6-phosphate isomerase (EC 5.3.1.8). Genes: Mpi (PTIVIO_R13652, A0A7K6C402)
  D-mannose 6-phosphate = D-fructose 6-phosphate [RHEA:12356]
Step 2 of 2: phosphomannomutase (EC 5.4.2.8). Genes: Pmm2 (PTIVIO_R12035, A0A7K6C2T8), Pmm1 (PTIVIO_R12522, A0A7K6CLQ9)
  alpha-D-mannose 1-phosphate = D-mannose 6-phosphate [RHEA:11140]

Not placed at a step:
Other members. Genes: Gmppba (PTIVIO_R04921, A0A7K6BSE6)
